cysteine biosynthesis I

Organism: Escherichia coli Nissle 1917
Source: ECOL316435-WGSCyc 22.0 (computationally predicted pathway/genome database)

Identifier: CYSTSYN-PWY
Pathway class: L-cysteine Biosynthesis
Part of: superpathway of sulfate assimilation and cysteine biosynthesis
Linked pathways: L-serine -> serine biosynthesis
Evidence: computational

Reactions in order:
1. L-serine + acetyl-CoA => O-acetyl-L-serine + coenzyme A (EC 2.3.1.30; SERINE-O-ACETTRAN-RXN)
   enzyme: Serine acetyltransferase, encoded by GNBM-2201
2. O-acetyl-L-serine + hydrogen sulfide => H+ + L-cysteine + acetate (EC 2.5.1.47; ACSERLY-RXN)
   enzyme: cysteine synthase B, encoded by GNBM-409
   enzyme: Cysteine synthase, encoded by GNBM-403

Genes (3): GNBM-2201, GNBM-409, GNBM-403
